Organism: Cajanus cajan. Proteins placed by automatic annotation (unreviewed entries).

Sub-pathway: 4-methyl-5-(2-phosphoethyl)-thiazole from 5-(2-hydroxyethyl)-4-methylthiazole
Step 1 of 1: hydroxyethylthiazole kinase (EC 2.7.1.50). Genes: KK1_006245 (A0A151U2V3)
  5-(2-hydroxyethyl)-4-methylthiazole + ATP = 4-methyl-5-(2-phosphooxyethyl)-thiazole + ADP + H(+) [RHEA:24212]

Sub-pathway: thiamine phosphate from 4-amino-2-methyl-5-diphosphomethylpyrimidine and 4-methyl-5-(2-phosphoethyl)-thiazole
Step 1 of 1: thiamine phosphate synthase (EC 2.5.1.3); hydroxymethylpyrimidine kinase (EC 2.7.1.49). Genes: KK1_017752 (A0A151T846)
  2-[(2R,5Z)-2-carboxy-4-methylthiazol-5(2H)-ylidene]ethyl phosphate + 4-amino-2-methyl-5-(diphosphooxymethyl)pyrimidine + 2 H(+) = thiamine phosphate + CO2 + diphosphate [RHEA:47844]
  4-methyl-5-(2-phosphooxyethyl)-thiazole + 4-amino-2-methyl-5-(diphosphooxymethyl)pyrimidine + H(+) = thiamine phosphate + diphosphate [RHEA:22328]
  2-(2-carboxy-4-methylthiazol-5-yl)ethyl phosphate + 4-amino-2-methyl-5-(diphosphooxymethyl)pyrimidine + 2 H(+) = thiamine phosphate + CO2 + diphosphate [RHEA:47848]
  4-amino-5-hydroxymethyl-2-methylpyrimidine + ATP = 4-amino-2-methyl-5-(phosphooxymethyl)pyrimidine + ADP + H(+) [RHEA:23096]

Pathway: thiamine diphosphate biosynthesis (cofactor biosynthesis) in Cajanus cajan.
